L-proline biosynthesis in Plasmodium vivax Sal-1

Class: Amino-acid biosynthesis. Proteins placed by automatic annotation (unreviewed entries).

Sub-pathway: L-glutamate 5-semialdehyde from L-ornithine
Step 1 of 1: ornithine aminotransferase (EC 2.6.1.13). Genes: PVX_113600 (A5K1T4)
  a 2-oxocarboxylate + L-ornithine = L-glutamate 5-semialdehyde + an L-alpha-amino acid [RHEA:13877]
  L-ornithine + 2-oxoglutarate = L-glutamate 5-semialdehyde + L-glutamate [RHEA:25160]

Sub-pathway: L-proline from L-glutamate 5-semialdehyde
Step 1 of 1: pyrroline-5-carboxylate reductase (EC 1.5.1.2). Genes: PVX_114870 (A5K2I6)
  L-proline + NADP(+) = (S)-1-pyrroline-5-carboxylate + NADPH + 2 H(+) [RHEA:14109]
